(R)-pantothenate biosynthesis in Candidatus Hamiltonella defensa 5AT (Acyrthosiphon pisum)

Class: Cofactor biosynthesis. Proteins placed by automatic annotation (unreviewed entries).

Sub-pathway: (R)-pantoate from 3-methyl-2-oxobutanoate
Step 2 of 2: 2-dehydropantoate 2-reductase (EC 1.1.1.169). Genes: HDEF_1872 (C4K7C2)
  (R)-pantoate + NADP(+) = 2-dehydropantoate + NADPH + H(+) [RHEA:16233]
